MapMan bin: Phytohormone action > brassinosteroid > biosynthesis > steroid 5-alpha-reductase (DET2)
Species: Glycine max
Database: MapMan bin assignment (MapMan store resource 533)
Identifier: 11.3.1.3
Parent bin: Phytohormone action > brassinosteroid > biosynthesis

Genes assigned to this bin (2):
- LOC100797871 (steroid 5-alpha-reductase DET2)
- LOC102660829 (steroid 5-alpha-reductase DET2)
